Organism: Medicago truncatula
Source: MapMan bin assignment (PLAZA 5.0)

Genes assigned to this bin (4):
Medtr3g035720 Medtr0002s0800 Medtr4g051420 Medtr0002s0360

MapMan bin: Protein biosynthesis > organelle machinery > plastidial ribosome > small ribosomal subunit proteome > component psRPS19
Identifier: 17.7.2.2.19
Parent bin: Protein biosynthesis > organelle machinery > plastidial ribosome > small ribosomal subunit proteome
